# Lysine biosynthesis - Ezakiella coagulans
KEGG pathway ecou00300
Organism: Ezakiella coagulans (Prokaryotes > Bacteria > other Bacillota > Ezakiella)
Derived from the reference map by orthology, which does not show that the pathway is active here.
Class: Metabolism > Amino acid metabolism

Reactions
* N-Succinyl-LL-2,6-diaminoheptanedioate => LL-2,6-Diaminoheptanedioate. N-Succinyl-LL-2,6-diaminoheptanedioate + H2O <=> Succinate + LL-2,6-Diaminoheptanedioate (R02734, EC 3.5.1.18). Catalysed by succinyl-diaminopimelate desuccinylase: pepV (M1R54_00785).
* meso-2,6-Diaminoheptanedioate => UDP-N-acetylmuramoyl-L-alanyl-gamma-D-glutamyl-meso-2,6-diaminopimelate. ATP + UDP-N-acetylmuramoyl-L-alanyl-D-glutamate + meso-2,6-Diaminoheptanedioate <=> ADP + Orthophosphate + UDP-N-acetylmuramoyl-L-alanyl-gamma-D-glutamyl-meso-2,6-diaminopimelate (R02788, EC 6.3.2.13). Catalysed by UDP-N-acetylmuramoyl-L-alanyl-D-glutamate--2,6-diaminopimelate ligase: M1R54_06275.
* UDP-N-acetylmuramoyl-L-alanyl-gamma-D-glutamyl-meso-2,6-diaminopimelate => UDP-N-acetylmuramoyl-L-alanyl-D-glutamyl-6-carboxy-L-lysyl-D-alanyl-D-alanine. ATP + UDP-N-acetylmuramoyl-L-alanyl-gamma-D-glutamyl-meso-2,6-diaminopimelate + D-Alanyl-D-alanine <=> ADP + Orthophosphate + UDP-N-acetylmuramoyl-L-alanyl-D-glutamyl-6-carboxy-L-lysyl-D-alanyl-D-alanine (R04617, EC 6.3.2.10). Catalysed by UDP-N-acetylmuramoyl-tripeptide--D-alanyl-D-alanine ligase: M1R54_09265.
* L-Homoserine <=> L-Aspartate 4-semialdehyde. L-Homoserine + NAD+ <=> L-Aspartate 4-semialdehyde + NADH + H+ (R01773, EC 1.1.1.3). Catalysed by homoserine dehydrogenase: M1R54_02410.
* L-Homoserine <=> L-Aspartate 4-semialdehyde. L-Homoserine + NADP+ <=> L-Aspartate 4-semialdehyde + NADPH + H+ (R01775, EC 1.1.1.3). Catalysed by homoserine dehydrogenase: M1R54_02410.
